Ascorbate and aldarate metabolism in unclassified Muribaculaceae (metagenomic species pangenome msp_0753)
Subsystem of Gut microbiome atlas model msp_0753, a genome-scale metabolic model of unclassified Muribaculaceae (metagenomic species pangenome msp_0753). It holds 4 reactions.
The model file names no subsystems; reactions are grouped by the subsystem or pathway that their identifiers have in BiGG, VMH, KEGG or MetaCyc, so a group may be only a fragment of its pathway.

1. D-Glucuronolactone:NAD+ oxidoreductase (rxn02122), EC 1.2.1.3
   2 H2O + NAD + Glucurone => NADH + 3 H+ + D-Glucarate  (cytosol)

2. rxn07486, EC 2.7.1.69
   L-Ascorbate + H+ + Protein N-pros-phosphohistidine => Protein histidine + L-Ascorbate 6-phosphate  (cytosol)

3. rxn07489, EC 3.1.3.-
   H2O + L-Galactose 1-phosphate => Phosphate + H+ + L-Galactose  (cytosol)

4. rxn07490, EC 1.1.1.122
   NAD + L-Galactose <=> NADH + H+ + L-Galactono-1,4-lactone  (cytosol)